# Toll and Imd signaling pathway - Eptesicus fuscus (big brown bat)
KEGG pathway efus04624
Organism: Eptesicus fuscus (big brown bat) (Eukaryotes > Animals > Mammals > Chiroptera)
Projected from a reference pathway through KEGG orthologs, so not all of it need apply to this organism.
Class: Organismal Systems > Immune system

Interactions and regulation (reference wiring, genes placed by orthology):
- Key: -> activation, -| inhibition, => induced expression, =| repressed expression, --- binding, -+- dissociation, ..> indirect effect, -/- lost interaction, ... state change.
- IRAK4 --- MYD88; IRAK1
- IRAK1 phosphorylates NFKBIA
- NFKBIA --- REL
- BTRC/FBXW11 -> NFKBIA (ubiquitination)
- DUOX2/DUOX1 -> Hydrogen peroxide
- MAP3K4 -> MAP2K3 (phosphorylation)
- MAP2K3 -> MAPK14 group (MAPK14, MAPK13, MAPK12, MAPK11) (phosphorylation)
- MAPK14 group -> ATF2 (phosphorylation)
- UBE2D2 group (UBE2D2, UBE2D1, UBE2D3, UBE2D4, 103292923 [UBE2D], 114232853 [UBE2D]) --- UBE2V1 group (UBE2V1, UBE2V2, 129147644 [UBE2V], 129149743 [UBE2V]); BIRC3/BIRC2
- UBE2V1 group --- UBE2N/129151844 [UBE2N]
- BIRC3/BIRC2 --- UBE2N/129151844 [UBE2N]
- BIRC3/BIRC2 --- CASP8 (ubiquitination)
- CASP8 --- FADD
- MAP3K7 -> MAP2K7 (phosphorylation)
- MAP3K7 --- TAB2
- MAP2K7 -> MAPK10/MAPK8/MAPK9 (phosphorylation)
- IKBKB -> NFKB1 (phosphorylation)
- FAF1 -| NFKB1

Genes:
- PGLYRP3 (103291250): peptidoglycan recognition protein [K01446]
- PGLYRP2 (103300905): peptidoglycan recognition protein [K01446]
- PGLYRP1 (103301364): peptidoglycan recognition protein [K01446]
- FADD (103291049): FAS-associated death domain protein [K02373]
- NFKB1 (103299786): nuclear factor NF-kappa-B p105 subunit [K02580]
- BTRC (103288492): F-box/WD repeat-containing protein 1A isoform X1 [K03362]
- FBXW11 (103291555): F-box/WD repeat-containing protein 11 isoform X2 [K03362]
- CASP8 (103290541): caspase-8 [K04398; EC 3.4.22.61]
- TAB2 (103302357): TGF-beta-activated kinase 1 and MAP3K7-binding protein 2 isoform X1 [K04404]
- MAP3K7 (103293777): mitogen-activated protein kinase kinase kinase 7 isoform X2 [K04427; EC 2.7.11.25]
- MAP3K4 (103299827): mitogen-activated protein kinase kinase kinase 4 isoform X1 [K04428; EC 2.7.11.25]
- MAP2K7 (103295027): dual specificity mitogen-activated protein kinase kinase 7 isoform X7 [K04431; EC 2.7.12.2]
- MAP2K3 (103303990): dual specificity mitogen-activated protein kinase kinase 3 isoform X2 [K04432; EC 2.7.12.2]
- MAPK10 (103287875): mitogen-activated protein kinase 10 isoform X1 [K04440; EC 2.7.11.24]
- MAPK8 (103292821): mitogen-activated protein kinase 8 isoform X1 [K04440; EC 2.7.11.24]
- MAPK9 (103301660): mitogen-activated protein kinase 9 isoform X2 [K04440; EC 2.7.11.24]
- MAPK14 (103295508): mitogen-activated protein kinase 14 isoform X3 [K04441; EC 2.7.11.24]
- MAPK13 (103295577): mitogen-activated protein kinase 13 [K04441; EC 2.7.11.24]
- MAPK12 (103298650): mitogen-activated protein kinase 12 [K04441; EC 2.7.11.24]
- MAPK11 (103298707): mitogen-activated protein kinase 11 isoform X1 [K04441; EC 2.7.11.24]
- JUN (103284067): transcription factor Jun [K04448]
- ATF2 (103283488): cyclic AMP-dependent transcription factor ATF-2 [K04450]
- MYD88 (103298161): myeloid differentiation primary response protein MyD88 isoform X1 [K04729]
- IRAK1 (103302249): interleukin-1 receptor-associated kinase 1 isoform X1 [K04730; EC 2.7.11.1]
- IRAK4 (103285212): interleukin-1 receptor-associated kinase 4 isoform X2 [K04733; EC 2.7.11.1]
- NFKBIA (103301979): NF-kappa-B inhibitor alpha [K04734]
- UBE2D2 (103286104): ubiquitin-conjugating enzyme E2 D2 isoform X1 [K06689; EC 2.3.2.23]
- UBE2D1 (103289554): ubiquitin-conjugating enzyme E2 D1 isoform X2 [K06689; EC 2.3.2.23]
- 103292923: ubiquitin-conjugating enzyme E2 D3-like [K06689; EC 2.3.2.23]
- UBE2D3 (103299784): ubiquitin-conjugating enzyme E2 D3 isoform X4 [K06689; EC 2.3.2.23]
- UBE2D4 (103303611): ubiquitin-conjugating enzyme E2 D4 [K06689; EC 2.3.2.23]
- 114232853: ubiquitin-conjugating enzyme E2 2-like [K06689; EC 2.3.2.23]
- IKBKB (103288179): inhibitor of nuclear factor kappa-B kinase subunit beta [K07209; EC 2.7.11.10]
- REL (103305378): proto-oncogene c-Rel isoform X1 [K09254]
- ANK2 (103298153): ankyrin-2 isoform X1 [K09255]
- UBE2N (103288125): ubiquitin-conjugating enzyme E2 N [K10580; EC 2.3.2.23]
- 129151844: ubiquitin-conjugating enzyme E2 N-like [K10580; EC 2.3.2.23]
- UBE2V1 (103285741): ubiquitin-conjugating enzyme E2 variant [K10704]
- UBE2V2 (103287691): ubiquitin-conjugating enzyme E2 variant [K10704]
- 129147644: ubiquitin-conjugating enzyme E2 variant [K10704]
- 129149743: ubiquitin-conjugating enzyme E2 variant [K10704]
- DUOX2 (103287540): dual oxidase 2 isoform X1 [K13411; EC 1.6.3.1, 1.11.1.-]
- DUOX1 (103287541): dual oxidase 1 [K13411; EC 1.6.3.1, 1.11.1.-]
- BIRC3 (103292960): baculoviral IAP repeat-containing protein 3 [K16060]
- BIRC2 (103292961): baculoviral IAP repeat-containing protein 2 [K16060]
- FAF1 (103284033): FAS-associated factor 1 [K20703]
